S-adenosyl-L-methionine biosynthesis in Gemmobacter megaterium

Class: Amino-acid biosynthesis. Proteins placed by automatic annotation (unreviewed entries).

Sub-pathway: S-adenosyl-L-methionine from L-methionine
Step 1 of 1: methionine adenosyltransferase (EC 2.5.1.6). Genes: metK (SAMN05421774_102780, A0A1N7MLR8)
  L-methionine + ATP + H2O = S-adenosyl-L-methionine + phosphate + diphosphate [RHEA:21080]
